Organism: Rattus norvegicus (translated from human by orthology)
Modification: phosphorylation
Evidence: text mining, prediction, high-throughput screens or automatic expansion of pathway diagrams; not curated as such by hand; the effect may be indirect

Proteins and sites reported downstream:
- Ptk2: Tyr576 [REACH; PMID 26908052]

Upstream protein: Foxf1